Organism: Vitis vinifera
Source: PlantRegMap (part 2 of 2)
Method: promoter scan with the factor's binding motif, no further support

Genes with the motif in their promoter, continued:
GSVIVG01021001001 GSVIVG01021031001 GSVIVG01021032001 GSVIVG01021060001 GSVIVG01021061001 GSVIVG01021083001 GSVIVG01021084001 GSVIVG01021098001 GSVIVG01021126001 GSVIVG01021142001 GSVIVG01021165001 GSVIVG01021168001 GSVIVG01021205001 GSVIVG01021210001 GSVIVG01021220001 GSVIVG01021240001 GSVIVG01021250001 GSVIVG01021256001 GSVIVG01021295001 GSVIVG01021296001 GSVIVG01021310001 GSVIVG01021319001 GSVIVG01021332001 GSVIVG01021379001 GSVIVG01021389001
GSVIVG01021420001 GSVIVG01021425001 GSVIVG01021428001 GSVIVG01021449001 GSVIVG01021507001 GSVIVG01021512001 GSVIVG01021513001 GSVIVG01021531001 GSVIVG01021595001 GSVIVG01021633001 GSVIVG01021635001 GSVIVG01021645001 GSVIVG01021656001 GSVIVG01021671001 GSVIVG01021675001 GSVIVG01021694001 GSVIVG01021698001 GSVIVG01021714001 GSVIVG01021715001 GSVIVG01021735001 GSVIVG01021742001 GSVIVG01021784001 GSVIVG01021790001 GSVIVG01021869001 GSVIVG01021906001
GSVIVG01022032001 GSVIVG01022035001 GSVIVG01022040001 GSVIVG01022047001 GSVIVG01022107001 GSVIVG01022120001 GSVIVG01022124001 GSVIVG01022169001 GSVIVG01022181001 GSVIVG01022201001 GSVIVG01022204001 GSVIVG01022212001 GSVIVG01022213001 GSVIVG01022234001 GSVIVG01022243001 GSVIVG01022266001 GSVIVG01022325001 GSVIVG01022329001 GSVIVG01022392001 GSVIVG01022400001 GSVIVG01022428001 GSVIVG01022462001 GSVIVG01022490001 GSVIVG01022502001 GSVIVG01022505001
GSVIVG01022529001 GSVIVG01022590001 GSVIVG01022627001 GSVIVG01022651001 GSVIVG01022652001 GSVIVG01022682001 GSVIVG01022729001 GSVIVG01022752001 GSVIVG01022758001 GSVIVG01022764001 GSVIVG01022805001 GSVIVG01022824001 GSVIVG01022835001 GSVIVG01022851001 GSVIVG01022858001 GSVIVG01022902001 GSVIVG01022924001 GSVIVG01022961001 GSVIVG01022968001 GSVIVG01022969001 GSVIVG01023018001 GSVIVG01023025001 GSVIVG01023028001 GSVIVG01023033001 GSVIVG01023036001
GSVIVG01023042001 GSVIVG01023046001 GSVIVG01023061001 GSVIVG01023078001 GSVIVG01023089001 GSVIVG01023091001 GSVIVG01023102001 GSVIVG01023115001 GSVIVG01023138001 GSVIVG01023142001 GSVIVG01023149001 GSVIVG01023182001 GSVIVG01023193001 GSVIVG01023233001 GSVIVG01023246001 GSVIVG01023248001 GSVIVG01023280001 GSVIVG01023281001 GSVIVG01023342001 GSVIVG01023349001 GSVIVG01023354001 GSVIVG01023363001 GSVIVG01023366001 GSVIVG01023370001 GSVIVG01023376001
GSVIVG01023429001 GSVIVG01023439001 GSVIVG01023486001 GSVIVG01023496001 GSVIVG01023497001 GSVIVG01023534001 GSVIVG01023544001 GSVIVG01023556001 GSVIVG01023577001 GSVIVG01023584001 GSVIVG01023597001 GSVIVG01023631001 GSVIVG01023658001 GSVIVG01023660001 GSVIVG01023743001 GSVIVG01023767001 GSVIVG01023783001 GSVIVG01023796001 GSVIVG01023816001 GSVIVG01023837001 GSVIVG01023841001 GSVIVG01023854001 GSVIVG01023903001 GSVIVG01023929001 GSVIVG01023934001
GSVIVG01023959001 GSVIVG01023966001 GSVIVG01023972001 GSVIVG01023982001 GSVIVG01023998001 GSVIVG01024018001 GSVIVG01024027001 GSVIVG01024045001 GSVIVG01024054001 GSVIVG01024056001 GSVIVG01024057001 GSVIVG01024073001 GSVIVG01024169001 GSVIVG01024170001 GSVIVG01024176001 GSVIVG01024180001 GSVIVG01024190001 GSVIVG01024200001 GSVIVG01024224001 GSVIVG01024226001 GSVIVG01024228001 GSVIVG01024233001 GSVIVG01024235001 GSVIVG01024256001 GSVIVG01024269001
GSVIVG01024276001 GSVIVG01024278001 GSVIVG01024280001 GSVIVG01024288001 GSVIVG01024289001 GSVIVG01024321001 GSVIVG01024325001 GSVIVG01024334001 GSVIVG01024410001 GSVIVG01024454001 GSVIVG01024457001 GSVIVG01024497001 GSVIVG01024546001 GSVIVG01024555001 GSVIVG01024580001 GSVIVG01024582001 GSVIVG01024586001 GSVIVG01024655001 GSVIVG01024656001 GSVIVG01024658001 GSVIVG01024659001 GSVIVG01024661001 GSVIVG01024666001 GSVIVG01024683001 GSVIVG01024684001
GSVIVG01024687001 GSVIVG01024741001 GSVIVG01024787001 GSVIVG01024814001 GSVIVG01024846001 GSVIVG01024854001 GSVIVG01024914001 GSVIVG01024929001 GSVIVG01024930001 GSVIVG01024931001 GSVIVG01024958001 GSVIVG01024962001 GSVIVG01024968001 GSVIVG01024982001 GSVIVG01025035001 GSVIVG01025045001 GSVIVG01025055001 GSVIVG01025060001 GSVIVG01025065001 GSVIVG01025075001 GSVIVG01025084001 GSVIVG01025087001 GSVIVG01025126001 GSVIVG01025128001 GSVIVG01025221001
GSVIVG01025239001 GSVIVG01025260001 GSVIVG01025266001 GSVIVG01025269001 GSVIVG01025271001 GSVIVG01025276001 GSVIVG01025284001 GSVIVG01025288001 GSVIVG01025289001 GSVIVG01025290001 GSVIVG01025291001 GSVIVG01025313001 GSVIVG01025341001 GSVIVG01025359001 GSVIVG01025366001 GSVIVG01025397001 GSVIVG01025401001 GSVIVG01025423001 GSVIVG01025430001 GSVIVG01025452001 GSVIVG01025503001 GSVIVG01025512001 GSVIVG01025521001 GSVIVG01025590001 GSVIVG01025599001
GSVIVG01025602001 GSVIVG01025604001 GSVIVG01025625001 GSVIVG01025633001 GSVIVG01025651001 GSVIVG01025657001 GSVIVG01025671001 GSVIVG01025673001 GSVIVG01025701001 GSVIVG01025708001 GSVIVG01025728001 GSVIVG01025734001 GSVIVG01025744001 GSVIVG01025758001 GSVIVG01025760001 GSVIVG01025784001 GSVIVG01025804001 GSVIVG01025816001 GSVIVG01025859001 GSVIVG01025860001 GSVIVG01025868001 GSVIVG01025908001 GSVIVG01025918001 GSVIVG01025919001 GSVIVG01025945001
GSVIVG01025968001 GSVIVG01026044001 GSVIVG01026050001 GSVIVG01026070001 GSVIVG01026129001 GSVIVG01026130001 GSVIVG01026155001 GSVIVG01026156001 GSVIVG01026201001 GSVIVG01026229001 GSVIVG01026232001 GSVIVG01026252001 GSVIVG01026255001 GSVIVG01026271001 GSVIVG01026307001 GSVIVG01026338001 GSVIVG01026353001 GSVIVG01026438001 GSVIVG01026461001 GSVIVG01026468001 GSVIVG01026470001 GSVIVG01026484001 GSVIVG01026485001 GSVIVG01026489001 GSVIVG01026516001
GSVIVG01026518001 GSVIVG01026557001 GSVIVG01026579001 GSVIVG01026582001 GSVIVG01026596001 GSVIVG01026625001 GSVIVG01026635001 GSVIVG01026678001 GSVIVG01026708001 GSVIVG01026711001 GSVIVG01026718001 GSVIVG01026731001 GSVIVG01026762001 GSVIVG01026780001 GSVIVG01026793001 GSVIVG01026822001 GSVIVG01026824001 GSVIVG01026859001 GSVIVG01026870001 GSVIVG01026872001 GSVIVG01026877001 GSVIVG01026881001 GSVIVG01026898001 GSVIVG01026903001 GSVIVG01026918001
GSVIVG01026920001 GSVIVG01026932001 GSVIVG01026940001 GSVIVG01026956001 GSVIVG01026958001 GSVIVG01026959001 GSVIVG01026970001 GSVIVG01026982001 GSVIVG01027001001 GSVIVG01027040001 GSVIVG01027053001 GSVIVG01027100001 GSVIVG01027122001 GSVIVG01027187001 GSVIVG01027202001 GSVIVG01027221001 GSVIVG01027253001 GSVIVG01027288001 GSVIVG01027289001 GSVIVG01027344001 GSVIVG01027385001 GSVIVG01027404001 GSVIVG01027413001 GSVIVG01027416001 GSVIVG01027432001
GSVIVG01027434001 GSVIVG01027438001 GSVIVG01027440001 GSVIVG01027441001 GSVIVG01027453001 GSVIVG01027458001 GSVIVG01027459001 GSVIVG01027473001 GSVIVG01027477001 GSVIVG01027496001 GSVIVG01027502001 GSVIVG01027504001 GSVIVG01027606001 GSVIVG01027619001 GSVIVG01027629001 GSVIVG01027655001 GSVIVG01027661001 GSVIVG01027662001 GSVIVG01027676001 GSVIVG01027705001 GSVIVG01027751001 GSVIVG01027827001 GSVIVG01027881001 GSVIVG01027916001 GSVIVG01027936001
GSVIVG01027952001 GSVIVG01027966001 GSVIVG01027972001 GSVIVG01027998001 GSVIVG01027999001 GSVIVG01028005001 GSVIVG01028025001 GSVIVG01028043001 GSVIVG01028048001 GSVIVG01028060001 GSVIVG01028069001 GSVIVG01028070001 GSVIVG01028072001 GSVIVG01028102001 GSVIVG01028111001 GSVIVG01028119001 GSVIVG01028142001 GSVIVG01028170001 GSVIVG01028171001 GSVIVG01028211001 GSVIVG01028222001 GSVIVG01028236001 GSVIVG01028238001 GSVIVG01028252001 GSVIVG01028268001
GSVIVG01028270001 GSVIVG01028271001 GSVIVG01028305001 GSVIVG01028308001 GSVIVG01028338001 GSVIVG01028370001 GSVIVG01028371001 GSVIVG01028396001 GSVIVG01028403001 GSVIVG01028426001 GSVIVG01028427001 GSVIVG01028433001 GSVIVG01028444001 GSVIVG01028454001 GSVIVG01028455001 GSVIVG01028493001 GSVIVG01028496001 GSVIVG01028516001 GSVIVG01028543001 GSVIVG01028547001 GSVIVG01028598001 GSVIVG01028621001 GSVIVG01028629001 GSVIVG01028632001 GSVIVG01028645001
GSVIVG01028647001 GSVIVG01028651001 GSVIVG01028662001 GSVIVG01028683001 GSVIVG01028695001 GSVIVG01028716001 GSVIVG01028728001 GSVIVG01028732001 GSVIVG01028733001 GSVIVG01028740001 GSVIVG01028769001 GSVIVG01028779001 GSVIVG01028780001 GSVIVG01028802001 GSVIVG01028823001 GSVIVG01028873001 GSVIVG01028907001 GSVIVG01028927001 GSVIVG01028934001 GSVIVG01028965001 GSVIVG01028987001 GSVIVG01029009001 GSVIVG01029021001 GSVIVG01029029001 GSVIVG01029033001
GSVIVG01029046001 GSVIVG01029054001 GSVIVG01029102001 GSVIVG01029112001 GSVIVG01029116001 GSVIVG01029125001 GSVIVG01029147001 GSVIVG01029171001 GSVIVG01029186001 GSVIVG01029189001 GSVIVG01029203001 GSVIVG01029237001 GSVIVG01029260001 GSVIVG01029266001 GSVIVG01029282001 GSVIVG01029300001 GSVIVG01029309001 GSVIVG01029333001 GSVIVG01029336001 GSVIVG01029347001 GSVIVG01029356001 GSVIVG01029396001 GSVIVG01029407001 GSVIVG01029438001 GSVIVG01029443001
GSVIVG01029444001 GSVIVG01029456001 GSVIVG01029462001 GSVIVG01029529001 GSVIVG01029568001 GSVIVG01029570001 GSVIVG01029639001 GSVIVG01029688001 GSVIVG01029709001 GSVIVG01029723001 GSVIVG01029724001 GSVIVG01029732001 GSVIVG01029819001 GSVIVG01029826001 GSVIVG01029835001 GSVIVG01029847001 GSVIVG01029885001 GSVIVG01029897001 GSVIVG01029934001 GSVIVG01029942001 GSVIVG01029965001 GSVIVG01029993001 GSVIVG01029994001 GSVIVG01029998001 GSVIVG01030016001
GSVIVG01030066001 GSVIVG01030075001 GSVIVG01030076001 GSVIVG01030117001 GSVIVG01030118001 GSVIVG01030126001 GSVIVG01030207001 GSVIVG01030211001 GSVIVG01030214001 GSVIVG01030232001 GSVIVG01030252001 GSVIVG01030261001 GSVIVG01030290001 GSVIVG01030291001 GSVIVG01030293001 GSVIVG01030314001 GSVIVG01030335001 GSVIVG01030340001 GSVIVG01030345001 GSVIVG01030358001 GSVIVG01030405001 GSVIVG01030408001 GSVIVG01030413001 GSVIVG01030436001 GSVIVG01030518001
GSVIVG01030521001 GSVIVG01030523001 GSVIVG01030527001 GSVIVG01030543001 GSVIVG01030564001 GSVIVG01030578001 GSVIVG01030650001 GSVIVG01030683001 GSVIVG01030708001 GSVIVG01030721001 GSVIVG01030736001 GSVIVG01030777001 GSVIVG01030793001 GSVIVG01030810001 GSVIVG01030849001 GSVIVG01030860001 GSVIVG01030870001 GSVIVG01030884001 GSVIVG01030891001 GSVIVG01030913001 GSVIVG01030926001 GSVIVG01030931001 GSVIVG01030953001 GSVIVG01030967001 GSVIVG01030985001
GSVIVG01030988001 GSVIVG01030994001 GSVIVG01031056001 GSVIVG01031058001 GSVIVG01031063001 GSVIVG01031116001 GSVIVG01031126001 GSVIVG01031138001 GSVIVG01031146001 GSVIVG01031173001 GSVIVG01031179001 GSVIVG01031190001 GSVIVG01031211001 GSVIVG01031238001 GSVIVG01031279001 GSVIVG01031280001 GSVIVG01031310001 GSVIVG01031315001 GSVIVG01031341001 GSVIVG01031344001 GSVIVG01031347001 GSVIVG01031353001 GSVIVG01031385001 GSVIVG01031388001 GSVIVG01031400001
GSVIVG01031401001 GSVIVG01031422001 GSVIVG01031423001 GSVIVG01031466001 GSVIVG01031492001 GSVIVG01031532001 GSVIVG01031535001 GSVIVG01031578001 GSVIVG01031586001 GSVIVG01031605001 GSVIVG01031632001 GSVIVG01031639001 GSVIVG01031656001 GSVIVG01031686001 GSVIVG01031693001 GSVIVG01031730001 GSVIVG01031746001 GSVIVG01031758001 GSVIVG01031780001 GSVIVG01031794001 GSVIVG01031814001 GSVIVG01031815001 GSVIVG01031818001 GSVIVG01031820001 GSVIVG01031827001
GSVIVG01031830001 GSVIVG01031834001 GSVIVG01031847001 GSVIVG01031860001 GSVIVG01031881001 GSVIVG01031884001 GSVIVG01031885001 GSVIVG01031888001 GSVIVG01031962001 GSVIVG01031978001 GSVIVG01032010001 GSVIVG01032018001 GSVIVG01032030001 GSVIVG01032038001 GSVIVG01032050001 GSVIVG01032073001 GSVIVG01032074001 GSVIVG01032115001 GSVIVG01032130001 GSVIVG01032154001 GSVIVG01032164001 GSVIVG01032192001 GSVIVG01032198001 GSVIVG01032250001 GSVIVG01032263001
GSVIVG01032282001 GSVIVG01032360001 GSVIVG01032374001 GSVIVG01032397001 GSVIVG01032423001 GSVIVG01032453001 GSVIVG01032476001 GSVIVG01032489001 GSVIVG01032519001 GSVIVG01032534001 GSVIVG01032553001 GSVIVG01032554001 GSVIVG01032556001 GSVIVG01032558001 GSVIVG01032592001 GSVIVG01032611001 GSVIVG01032629001 GSVIVG01032646001 GSVIVG01032654001 GSVIVG01032655001 GSVIVG01032662001 GSVIVG01032667001 GSVIVG01032673001 GSVIVG01032701001 GSVIVG01032714001
GSVIVG01032719001 GSVIVG01032739001 GSVIVG01032775001 GSVIVG01032784001 GSVIVG01032812001 GSVIVG01032858001 GSVIVG01032859001 GSVIVG01032862001 GSVIVG01032870001 GSVIVG01032885001 GSVIVG01032943001 GSVIVG01033027001 GSVIVG01033031001 GSVIVG01033058001 GSVIVG01033081001 GSVIVG01033095001 GSVIVG01033105001 GSVIVG01033168001 GSVIVG01033191001 GSVIVG01033192001 GSVIVG01033216001 GSVIVG01033228001 GSVIVG01033237001 GSVIVG01033301001 GSVIVG01033303001
GSVIVG01033343001 GSVIVG01033349001 GSVIVG01033353001 GSVIVG01033357001 GSVIVG01033384001 GSVIVG01033398001 GSVIVG01033419001 GSVIVG01033445001 GSVIVG01033447001 GSVIVG01033462001 GSVIVG01033486001 GSVIVG01033500001 GSVIVG01033521001 GSVIVG01033584001 GSVIVG01033623001 GSVIVG01033677001 GSVIVG01033679001 GSVIVG01033728001 GSVIVG01033737001 GSVIVG01033772001 GSVIVG01033774001 GSVIVG01033780001 GSVIVG01033782001 GSVIVG01033785001 GSVIVG01033795001
GSVIVG01033808001 GSVIVG01033811001 GSVIVG01033817001 GSVIVG01033869001 GSVIVG01033881001 GSVIVG01033886001 GSVIVG01033902001 GSVIVG01033916001 GSVIVG01033951001 GSVIVG01033957001 GSVIVG01033965001 GSVIVG01033988001 GSVIVG01033990001 GSVIVG01034019001 GSVIVG01034055001 GSVIVG01034138001 GSVIVG01034143001 GSVIVG01034182001 GSVIVG01034183001 GSVIVG01034199001 GSVIVG01034231001 GSVIVG01034334001 GSVIVG01034359001 GSVIVG01034367001 GSVIVG01034389001
GSVIVG01034433001 GSVIVG01034449001 GSVIVG01034451001 GSVIVG01034477001 GSVIVG01034483001 GSVIVG01034504001 GSVIVG01034521001 GSVIVG01034540001 GSVIVG01034550001 GSVIVG01034568001 GSVIVG01034575001 GSVIVG01034599001 GSVIVG01034633001 GSVIVG01034649001 GSVIVG01034651001 GSVIVG01034662001 GSVIVG01034668001 GSVIVG01034671001 GSVIVG01034675001 GSVIVG01034681001 GSVIVG01034683001 GSVIVG01034718001 GSVIVG01034756001 GSVIVG01034762001 GSVIVG01034764001
GSVIVG01034778001 GSVIVG01034805001 GSVIVG01034809001 GSVIVG01034842001 GSVIVG01034844001 GSVIVG01034874001 GSVIVG01034878001 GSVIVG01034897001 GSVIVG01034934001 GSVIVG01034984001 GSVIVG01034988001 GSVIVG01034992001 GSVIVG01034996001 GSVIVG01035023001 GSVIVG01035029001 GSVIVG01035033001 GSVIVG01035035001 GSVIVG01035054001 GSVIVG01035100001 GSVIVG01035122001 GSVIVG01035184001 GSVIVG01035227001 GSVIVG01035256001 GSVIVG01035262001 GSVIVG01035266001
GSVIVG01035313001 GSVIVG01035319001 GSVIVG01035321001 GSVIVG01035362001 GSVIVG01035368001 GSVIVG01035376001 GSVIVG01035401001 GSVIVG01035409001 GSVIVG01035420001 GSVIVG01035432001 GSVIVG01035487001 GSVIVG01035506001 GSVIVG01035540001 GSVIVG01035552001 GSVIVG01035559001 GSVIVG01035563001 GSVIVG01035565001 GSVIVG01035599001 GSVIVG01035600001 GSVIVG01035605001 GSVIVG01035613001 GSVIVG01035629001 GSVIVG01035652001 GSVIVG01035690001 GSVIVG01035712001
GSVIVG01035719001 GSVIVG01035740001 GSVIVG01035745001 GSVIVG01035747001 GSVIVG01035762001 GSVIVG01035787001 GSVIVG01035801001 GSVIVG01035803001 GSVIVG01035826001 GSVIVG01035830001 GSVIVG01035851001 GSVIVG01035854001 GSVIVG01035863001 GSVIVG01035889001 GSVIVG01035924001 GSVIVG01035930001 GSVIVG01035947001 GSVIVG01035957001 GSVIVG01035976001 GSVIVG01036018001 GSVIVG01036037001 GSVIVG01036042001 GSVIVG01036047001 GSVIVG01036051001 GSVIVG01036059001
GSVIVG01036080001 GSVIVG01036094001 GSVIVG01036104001 GSVIVG01036151001 GSVIVG01036152001 GSVIVG01036186001 GSVIVG01036187001 GSVIVG01036191001 GSVIVG01036233001 GSVIVG01036257001 GSVIVG01036272001 GSVIVG01036273001 GSVIVG01036313001 GSVIVG01036318001 GSVIVG01036325001 GSVIVG01036340001 GSVIVG01036380001 GSVIVG01036381001 GSVIVG01036394001 GSVIVG01036400001 GSVIVG01036405001 GSVIVG01036446001 GSVIVG01036466001 GSVIVG01036481001 GSVIVG01036483001
GSVIVG01036484001 GSVIVG01036538001 GSVIVG01036543001 GSVIVG01036549001 GSVIVG01036551001 GSVIVG01036597001 GSVIVG01036598001 GSVIVG01036624001 GSVIVG01036629001 GSVIVG01036635001 GSVIVG01036648001 GSVIVG01036664001 GSVIVG01036668001 GSVIVG01036681001 GSVIVG01036699001 GSVIVG01036709001 GSVIVG01036734001 GSVIVG01036778001 GSVIVG01036797001 GSVIVG01036812001 GSVIVG01036862001 GSVIVG01036881001 GSVIVG01036883001 GSVIVG01036884001 GSVIVG01036890001
GSVIVG01036921001 GSVIVG01036945001 GSVIVG01036950001 GSVIVG01036968001 GSVIVG01036997001 GSVIVG01036999001 GSVIVG01037002001 GSVIVG01037094001 GSVIVG01037111001 GSVIVG01037139001 GSVIVG01037246001 GSVIVG01037251001 GSVIVG01037303001 GSVIVG01037337001 GSVIVG01037355001 GSVIVG01037441001 GSVIVG01037512001 GSVIVG01037612001 GSVIVG01037617001 GSVIVG01037632001 GSVIVG01037665001 GSVIVG01037681001 GSVIVG01037683001 GSVIVG01037686001 GSVIVG01037687001
GSVIVG01037701001 GSVIVG01037709001 GSVIVG01037715001 GSVIVG01037807001 GSVIVG01037854001 GSVIVG01037855001 GSVIVG01037857001 GSVIVG01037869001 GSVIVG01037884001 GSVIVG01037888001 GSVIVG01037905001 GSVIVG01037910001 GSVIVG01037911001 GSVIVG01037957001 GSVIVG01037975001 GSVIVG01037982001 GSVIVG01037987001 GSVIVG01037993001 GSVIVG01038053001 GSVIVG01038135001 GSVIVG01038143001 GSVIVG01038161001 GSVIVG01038192001 GSVIVG01038213001 GSVIVG01038218001
GSVIVG01038236001 GSVIVG01038241001 GSVIVG01038254001 GSVIVG01038270001 GSVIVG01038280001 GSVIVG01038346001 GSVIVG01038361001 GSVIVG01038385001 GSVIVG01038406001 GSVIVG01038451001 GSVIVG01038464001 GSVIVG01038467001 GSVIVG01038556001 GSVIVG01038585001 GSVIVG01038611001 GSVIVG01038633001 GSVIVG01038634001 GSVIVG01038641001 GSVIVG01038653001 GSVIVG01038661001 GSVIVG01038668001 GSVIVG01038692001 GSVIVG01038705001 GSVIVG01038726001

Regulon: GSVIVG01029593001 targets
